Organism: Desulfuromonas acetoxidans DSM 684. Proteins placed by automatic annotation (unreviewed entries).

Sub-pathway: (S)-malate from fumarate
Step 1 of 1: fumarate hydratase (EC 4.2.1.2). Genes: fumC (Dace_1265, Q1JYB0)
  (S)-malate = fumarate + H2O [RHEA:12460]

Sub-pathway: isocitrate from oxaloacetate
Step 2 of 2: aconitate hydratase (EC 4.2.1.3); 2-methylisocitrate dehydratase (EC 4.2.1.99). Genes: Dace_0315 (Q1JW62), Dace_1933 (Q1K1B9)
  citrate = D-threo-isocitrate [RHEA:10336]
  (2S,3R)-3-hydroxybutane-1,2,3-tricarboxylate = 2-methyl-cis-aconitate + H2O [RHEA:17941]

Sub-pathway: succinate from succinyl-CoA (ligase route)
Step 1 of 1: succinate--CoA ligase (ADP-forming) (EC 6.2.1.5); succinate--CoA ligase (GDP-forming) (EC 6.2.1.4). Genes: sucD (Dace_2886, Q1K3F4), sucC (Dace_2885, Q1K3F5)
  succinate + ATP + CoA = succinyl-CoA + ADP + phosphate [RHEA:17661]
  GTP + succinate + CoA = succinyl-CoA + GDP + phosphate [RHEA:22120]

Not placed at a step:
Other members. Genes: Dace_0517 (Q1JY49)

Pathway: tricarboxylic acid cycle (carbohydrate metabolism) in Desulfuromonas acetoxidans DSM 684.
